A KEGG organism pathway
Organism: Equus asinus (ass) (Eukaryotes > Animals > Mammals > Perissodactyla)
Derived from the reference map by orthology, which does not show that the pathway is active here.

Interactions and regulation (reference wiring, genes placed by orthology)
* Key: -> activation, -| inhibition, => induced expression, =| repressed expression, --- binding, -+- dissociation, ..> indirect effect, -/- lost interaction, ... state change.
* Calcium cation -> CASR
* CASR -> GNAI3/GNAI2/GNAI1; GNAQ/GNA11
* GNAI3/GNAI2/GNAI1 -| ADCY1 group (ADCY1, ADCY2, ADCY3, ADCY4, ADCY5, ADCY6, ADCY7, ADCY8, ADCY9)
* ADCY1 group -> 3',5'-Cyclic AMP
* GNAQ/GNA11 -> PLCB4 group (PLCB4, PLCB1, PLCB3, PLCB2)
* PLCB4 group -> D-myo-Inositol 1,4,5-trisphosphate
* D-myo-Inositol 1,4,5-trisphosphate -> ITPR1/ITPR2/ITPR3
* GCM2/GCM1 => PTH
* MAFB => PTH
* GATA3 => PTH
* SP1 => PTH
* FGF23 -> FGFR1
* FGFR1 --- KL
* Calcitriol -> VDR
* VDR =| PTH
* MAPK3/MAPK1 -> EGR1
* EGR1 =| PTH
* the complex of FGFR1 + KL -> MAPK3/MAPK1 (indirect effect)
* MAPK3/MAPK1 -> SGK1 (phosphorylation)
* MAPK3/MAPK1 -| CYP27B1 (indirect effect)
* MAPK3/MAPK1 -> CYP24A1 (indirect effect)
* SGK1 -> WNK4 group (WNK4, WNK3, WNK1, WNK2); NHERF1 (phosphorylation)
* WNK4 group -> TRPV5; OXSR1/STK39 (phosphorylation)
* OXSR1/STK39 -> SLC12A3/106833308 [SLC12A3] (phosphorylation)
* Calcium cation -> PRKCA/PRKCB/PRKCG
* PRKCA/PRKCB/PRKCG -> TRPV5; NHERF1 (phosphorylation)
* SLC34A3/SLC34A1/SLC34A2 --- NHERF1
* PTH -> PTH1R
* PTH1R -> ARRB1/ARRB2; GNAQ/GNA11; GNAS/106825115 [GNAS]; GNA12/GNA13; GNAI3/GNAI2/GNAI1
* PLCB4 group -> Diacylglycerol
* Diacylglycerol -> PRKCA/PRKCB/PRKCG
* GNA12/GNA13 -> ARHGEF1/ARHGEF11/AKAP13
* ARHGEF1/ARHGEF11/AKAP13 -> RHOA
* RHOA -> PLD2/PLD1
* GNAS/106825115 [GNAS] -> ADCY1 group
* 3',5'-Cyclic AMP -> PRKACB/PRKACA
* PRKACB/PRKACA -> CYP27B1 (indirect effect)
* PRKACB/PRKACA -| CYP24A1; MEF2A/MEF2C/MEF2D (indirect effect)
* PRKACB/PRKACA -> TRPV5; NHERF1; NACA; CREB1 group (CREB1, ATF2, CREB3L2, CREB3L3, CREB3L1, CREB3L4, CREB3, ATF4, CREB5, ATF6B); RUNX2 (phosphorylation)
* PRKACB/PRKACA => NR4A2 (indirect effect)
* NR4A2 => FGF23
* MEF2A/MEF2C/MEF2D => SOST
* RUNX2 => MMP13
* CREB1 group => TNFSF11; BCL2; CDKN1A; FOS
* ARRB1/ARRB2 -> ARAF group (ARAF, BRAF, RAF1, 106830991 [RAF1])
* ARAF group -> MAP2K1 (phosphorylation)
* MAP2K1 -> MAPK3/MAPK1 (phosphorylation)
* GNAI3/GNAI2/GNAI1 -> MMP14 group (MMP14, MMP15, MMP16, MMP17, MMP24, MMP25)
* MMP14 group -> HBEGF
* HBEGF -> EGFR
* EGFR -> MAPK3/MAPK1 (indirect effect)
* PTHLH -> PTH1R
* the complex of NACA + JUND => LRP6/LRP5
* FOS --- RUNX2

Genes
* PLD2 (106844149): phospholipase D2 isoform X1 [K01115; EC 3.1.4.4]
* PLD1 (106847524): LOW QUALITY PROTEIN: phospholipase D1 [K01115; EC 3.1.4.4]
* BCL2 (106832883): apoptosis regulator Bcl-2 [K02161]
* PRKCA (106835567): protein kinase C alpha type isoform X1 [K02677; EC 2.7.11.13]
* LRP6 (106834121): low-density lipoprotein receptor-related protein 6 isoform X1 [K03068]
* LRP5 (106844271): low-density lipoprotein receptor-related protein 5 isoform X1 [K03068]
* NACA (106832972): nascent polypeptide-associated complex subunit alpha [K03626]
* PRKACB (106824036): cAMP-dependent protein kinase catalytic subunit beta isoform X1 [K04345; EC 2.7.11.11]
* PRKACA (106844316): cAMP-dependent protein kinase catalytic subunit alpha isoform X1 [K04345; EC 2.7.11.11]
* GNA12 (106834780): LOW QUALITY PROTEIN: guanine nucleotide-binding protein subunit alpha-12 [K04346]
* EGFR (106824133): epidermal growth factor receptor isoform X1 [K04361; EC 2.7.10.1]
* FGFR1 (106824659): fibroblast growth factor receptor 1 isoform X6 [K04362; EC 2.7.10.1]
* BRAF (106842618): serine/threonine-protein kinase B-raf isoform X8 [K04365; EC 2.7.11.1]
* RAF1 (106829345): RAF proto-oncogene serine/threonine-protein kinase isoform X1 [K04366; EC 2.7.11.1]
* 106830991: LOW QUALITY PROTEIN: RAF proto-oncogene serine/threonine-protein kinase-like [K04366; EC 2.7.11.1]
* MAP2K1 (106840602): dual specificity mitogen-activated protein kinase kinase 1 isoform X1 [K04368; EC 2.7.12.2]
* MAPK3 (106845632): mitogen-activated protein kinase 3 [K04371; EC 2.7.11.24]
* MAPK1 (106848262): mitogen-activated protein kinase 1 [K04371; EC 2.7.11.24]
* ATF4 (106842437): cyclic AMP-dependent transcription factor ATF-4 [K04374]
* FOS (106827712): proto-oncogene c-Fos [K04379]
* ARRB1 (106840410): beta-arrestin-1 isoform X4 [K04439]
* ARRB2 (106844136): beta-arrestin-2 isoform X1 [K04439]
* JUND (106824999): transcription factor jun-D [K04449]
* ATF2 (106837905): cyclic AMP-dependent transcription factor ATF-2 isoform X2 [K04450]
* MEF2C (106841211): myocyte-specific enhancer factor 2C isoform X1 [K04454]
* RHOA (106830690): transforming protein RhoA [K04513]
* PTH1R (106823243): parathyroid hormone/parathyroid hormone-related peptide receptor isoform X1 [K04585]
* CASR (106823746): extracellular calcium-sensing receptor [K04612]
* GNAI3 (106827362): guanine nucleotide-binding protein G(i) subunit alpha-3 [K04630]
* GNAI2 (106830727): guanine nucleotide-binding protein G(i) subunit alpha-2 isoform X2 [K04630]
* GNAI1 (106833450): guanine nucleotide-binding protein G(i) subunit alpha-1 isoform X1 [K04630]
* GNAS (106825087): guanine nucleotide-binding protein G(s) subunit alpha isoform X1 [K04632]
* 106825115: neuroendocrine secretory protein 55 [K04632]
* GNAQ (106825688): guanine nucleotide-binding protein G(q) subunit alpha [K04634]
* GNA11 (106832309): guanine nucleotide-binding protein subunit alpha-11 [K04635]
* GNA13 (106835353): guanine nucleotide-binding protein subunit alpha-13 [K04639]
* SP1 (106835289): transcription factor Sp1 isoform X1 [K04684]
* ITPR1 (106848450): inositol 1,4,5-trisphosphate receptor type 1 isoform X1 [K04958]
* ITPR2 (106834887): inositol 1,4,5-trisphosphate receptor type 2 [K04959]
* ITPR3 (106834634): inositol 1,4,5-trisphosphate receptor type 3 isoform X1 [K04960]
* TRPV5 (106833847): transient receptor potential cation channel subfamily V member 5 [K04974]
* PTH (106833136): parathyroid hormone [K05261]
* TNFSF11 (106847554): tumor necrosis factor ligand superfamily member 11 isoform X2 [K05473]
* PLCB4 (106823182): 1-phosphatidylinositol 4,5-bisphosphate phosphodiesterase beta-4 [K05858; EC 3.1.4.11]
* PLCB1 (106823191): 1-phosphatidylinositol 4,5-bisphosphate phosphodiesterase beta-1 isoform X1 [K05858; EC 3.1.4.11]
* PLCB3 (106833627): LOW QUALITY PROTEIN: 1-phosphatidylinositol 4,5-bisphosphate phosphodiesterase beta-3 [K05858; EC 3.1.4.11]
* PLCB2 (106835172): 1-phosphatidylinositol 4,5-bisphosphate phosphodiesterase beta-2 isoform X1 [K05858; EC 3.1.4.11]
* CREB1 (106828159): cyclic AMP-responsive element-binding protein 1 isoform X1 [K05870]
* CDKN1A (106824579): cyclin-dependent kinase inhibitor 1 [K06625]
* CYP24A1 (106825434): 1,25-dihydroxyvitamin D(3) 24-hydroxylase, mitochondrial [K07436; EC 1.14.15.16]
* CYP27B1 (106833020): 25-hydroxyvitamin D-1 alpha hydroxylase, mitochondrial [K07438; EC 1.14.15.18]
* MMP14 (106840662): matrix metalloproteinase-14 [K07763; EC 3.4.24.80]
* MMP13 (106843119): collagenase 3 [K07994; EC 3.4.24.-]
* MMP15 (106822233): matrix metalloproteinase-15 isoform X1 [K07995; EC 3.4.24.-]
* MMP16 (106847347): matrix metalloproteinase-16 [K07996; EC 3.4.24.-]
* MMP17 (106843866): matrix metalloproteinase-17 isoform X1 [K07997; EC 3.4.24.-]
* MMP24 (106837274): matrix metalloproteinase-24 [K08002; EC 3.4.24.-]
* MMP25 (106826053): matrix metalloproteinase-25 isoform X2 [K08003; EC 3.4.24.-]
* ADCY1 (106822932): adenylate cyclase type 1 isoform X1 [K08041; EC 4.6.1.1]
* ADCY2 (106823001): adenylate cyclase type 2 isoform X1 [K08042; EC 4.6.1.1]
* ADCY3 (106841140): adenylate cyclase type 3 isoform X1 [K08043; EC 4.6.1.1]
* ADCY4 (106848607): adenylate cyclase type 4 isoform X1 [K08044; EC 4.6.1.1]
* ADCY5 (106823728): LOW QUALITY PROTEIN: adenylate cyclase type 5 [K08045; EC 4.6.1.1]
* ADCY6 (106836825): adenylate cyclase type 6 isoform X1 [K08046; EC 4.6.1.1]
* ADCY7 (106824126): adenylate cyclase type 7 isoform X1 [K08047; EC 4.6.1.1]
* ADCY8 (106824833): adenylate cyclase type 8 isoform X1 [K08048; EC 4.6.1.1]
* ADCY9 (106826021): adenylate cyclase type 9 [K08049; EC 4.6.1.1]
* HBEGF (106823779): heparin-binding EGF-like growth factor [K08523]
* RXRA (106845341): retinoic acid receptor RXR-alpha isoform X2 [K08524]
* RXRB (106834605): retinoic acid receptor RXR-beta isoform X3 [K08525]
* RXRG (106831132): retinoic acid receptor RXR-gamma isoform X1 [K08526]
* VDR (106836840): vitamin D3 receptor [K08539]
* NR4A2 (106841970): nuclear receptor subfamily 4 group A member 2 isoform X1 [K08558]
* OXSR1 (106834262): serine/threonine-protein kinase OSR1 isoform X1 [K08835; EC 2.7.11.1]
* STK39 (106842643): STE20/SPS1-related proline-alanine-rich protein kinase isoform X1 [K08835; EC 2.7.11.1]
* ARAF (106847984): serine/threonine-protein kinase A-Raf isoform X1 [K08845; EC 2.7.11.1]
* WNK4 (106826520): serine/threonine-protein kinase WNK4 isoform X3 [K08867; EC 2.7.11.1]
* WNK3 (106827345): serine/threonine-protein kinase WNK3 [K08867; EC 2.7.11.1]
* WNK1 (106831526): LOW QUALITY PROTEIN: serine/threonine-protein kinase WNK1 [K08867; EC 2.7.11.1]
* WNK2 (106846171): LOW QUALITY PROTEIN: serine/threonine-protein kinase WNK2 [K08867; EC 2.7.11.1]
* MAFB (106834360): transcription factor MafB [K09036]
* CREB5 (106831046): cyclic AMP-responsive element-binding protein 5 isoform X1 [K09047]
* CREB3L2 (106829982): cyclic AMP-responsive element-binding protein 3-like protein 2 isoform X1 [K09048]
* CREB3L3 (106832323): LOW QUALITY PROTEIN: cyclic AMP-responsive element-binding protein 3-like protein 3 [K09048]
* CREB3L1 (106843990): cyclic AMP-responsive element-binding protein 3-like protein 1 [K09048]
* CREB3L4 (106846249): cyclic AMP-responsive element-binding protein 3-like protein 4 isoform X2 [K09048]
* CREB3 (106846981): LOW QUALITY PROTEIN: cyclic AMP-responsive element-binding protein 3 [K09048]
* ATF6B (106831009): cyclic AMP-dependent transcription factor ATF-6 beta isoform X1 [K09049]
* EGR1 (106839216): early growth response protein 1 [K09203]
* MEF2A (106839476): myocyte-specific enhancer factor 2A isoform X9 [K09260]
* MEF2D (106828461): myocyte-specific enhancer factor 2D isoform X1 [K09262]
* RUNX2 (106828760): runt-related transcription factor 2 isoform X2 [K09278]
* ARHGEF1 (106847953): rho guanine nucleotide exchange factor 1 isoform X1 [K12330]
* ARHGEF11 (106828443): Rho guanine nucleotide exchange factor 11 [K12331]
* PDE4C (106825014): cAMP-specific 3',5'-cyclic phosphodiesterase 4C isoform X2 [K13293; EC 3.1.4.53]
* PDE4B (106838763): cAMP-specific 3',5'-cyclic phosphodiesterase 4B isoform X1 [K13293; EC 3.1.4.53]
* PDE4D (106843380): cAMP-specific 3',5'-cyclic phosphodiesterase 4D isoform X10 [K13293; EC 3.1.4.53]
* PDE4A (106846637): cAMP-specific 3',5'-cyclic phosphodiesterase 4A isoform X1 [K13293; EC 3.1.4.53]
* SGK1 (106837176): serine/threonine-protein kinase Sgk1 isoform X2 [K13302; EC 2.7.11.1]
* NHERF1 (106830264): sodium/hydrogen exchange regulatory cofactor NHE-RF1 [K13365]
* SLC12A3 (106822240): solute carrier family 12 member 3 isoform X1 [K14426]
* 106833308: solute carrier family 12 member 3-like [K14426]
* SLC34A3 (106822794): sodium-dependent phosphate transport protein 2C isoform X1 [K14683]
* SLC34A1 (106827193): sodium-dependent phosphate transport protein 2A isoform X3 [K14683]
* SLC34A2 (106840435): LOW QUALITY PROTEIN: sodium-dependent phosphate transport protein 2B [K14683]
* KL (106835462): LOW QUALITY PROTEIN: klotho [K14756; EC 3.2.1.31]
* AKAP13 (106832010): A-kinase anchor protein 13 [K16529]
* SOST (106836435): sclerostin [K16834]
* GATA3 (106831226): trans-acting T-cell-specific transcription factor GATA-3 isoform X1 [K17895]
* PRKCB (106823831): protein kinase C beta type isoform X1 [K19662; EC 2.7.11.13]
* PRKCG (106840859): protein kinase C gamma type [K19663; EC 2.7.11.13]
* GCM2 (106833553): chorion-specific transcription factor GCMb isoform X2 [K21598]
* GCM1 (106845578): chorion-specific transcription factor GCMa [K21598]
* FGF23 (106831440): LOW QUALITY PROTEIN: fibroblast growth factor 23 [K22428]
* PTHLH (106834903): parathyroid hormone-related hormone [K22608]

This pathway is Parathyroid hormone synthesis, secretion and action - Equus asinus (ass).
KEGG pathway eai04928
Class: Organismal Systems > Endocrine system

Parathyroid hormone (PTH) is a key regulator of calcium and phosphorus homeostasis. The principal regulators of PTH secretion are extracellular ionized calcium (Ca2+) and 1,25-dihydroxyvitamin D (1,25(OH)2D3). Under conditions of dietary Ca restriction, a decrement in serum Ca concentration induces release of PTH from the parathyroid gland. PTH acts on bone and kidney to stimulate bone turnover, increase the circulating levels of 1,25(OH)2D3 and calcium and inhibit the reabsorption of phosphate from the glomerular filtrate. This hormone exerts its actions via binding to the PTH/PTH-related peptide receptor (PTH1R). PTH1R primarily activates two sub-types of heterotrimeric Gproteins: Gs and Gq , which in turn regulate the activity of adenylyl cyclases and phospholipase C (PLC) that control the flow of cAMP/PKA and IP/PKC signaling cascades, respectively.
